Organism: Citrus clementina
Source: MapMan bin assignment (PLAZA 5.0)

Genes assigned to this bin (1):
- LOC18047156 (PGR5-like protein 1A, chloroplastic)

MapMan bin: Photosynthesis > photophosphorylation > cyclic electron flow > PGR5-PGRL1 complex > component PGRL1
Identifier: 1.1.6.1.2
Parent bin: Photosynthesis > photophosphorylation > cyclic electron flow > PGR5-PGRL1 complex
